MAPK signaling pathway - fly - Antechinus flavipes (yellow-footed antechinus)
KEGG pathway afz04013
Organism: Antechinus flavipes (yellow-footed antechinus) (Eukaryotes > Animals > Mammals > other Metatheria)
The steps and any description are KEGG's general ones. This genome's genes are matched to them by orthology.
Class: Environmental Information Processing > Signal transduction

## Interactions and regulation (reference wiring, genes placed by orthology)
* EGFR activates SHC1.
* SHC1 activates SOS1/SOS2.
* SOS1/SOS2 activates KRAS group (KRAS, 127537819 [KRAS], 127537860 [KRAS], 127538037 [KRAS], 127538119 [KRAS], 127538128 [KRAS], 127538787 [KRAS], 127538953 [KRAS], 127539191 [KRAS], 127539349 [KRAS], 127539435 [KRAS], 127539441 [KRAS], 127541495 [KRAS], 127564364 [KRAS], 127564665 [KRAS], 127564858 [KRAS], 127564890 [KRAS], 127564892 [KRAS]).
* KRAS group activates BRAF.
* BRAF binds YWHAZ/YWHAQ/YWHAB.
* BRAF phosphorylates MAP2K1.
* MAP2K1 phosphorylates MAPK1/MAPK3.
* MAPK1/MAPK3 inhibits CIC, TLE2 group (TLE2, TLE3, 127541238 [GRO], 127541280 [GRO], 127545248 [GRO]) and ETV7/ETV6 by phosphorylation.
* MAPK1/MAPK3 phosphorylates ETS1.
* ETS1 induces expression of PROX1.
* TLE2 group represses expression of NR2E1.
* CIC represses expression of NR2E1.
* ETV7/ETV6 represses expression of PROX1.
* RASA1 inhibits KRAS group.
* PTPN11/127556035 [PTPN11] activates GRB2.
* GRB2 activates SOS1/SOS2.
* SPRY2 inhibits GRB2.
* SPRY2 activates RASA3.
* RASA3 inhibits KRAS group.
* PPP2CB/PPP2CA/127539655 [PPP2C] dephosphorylates KSR2 and BRAF.
* KSR2 binds YWHAZ/YWHAQ/YWHAB.
* CNKSR2 activates BRAF.
* IPO7 activates MAPK1/MAPK3.
* XPO1 inhibits ETV7/ETV6.
* SIAH1/127550684 [SIAH1] activates UBE2D2.
* FRK phosphorylates DOK2.
* SRC phosphorylates DOK2.
* TEC phosphorylates DOK2.
* RREB1 inhibits JUN.
* JUN induces expression of BMP4, PFN4 group (PFN4, PFN3, PFN2, PFN1) and DUSP10.
* DUSP10 inhibits MAPK10/MAPK9/MAPK8 by dephosphorylation.
* MAPK10/MAPK9/MAPK8 phosphorylates JUN.
* MAPK10/MAPK9/MAPK8 inhibits ETV7/ETV6 by phosphorylation.
* ETV7/ETV6 represses expression of BMP4, PFN4 group and DUSP10.
* RAC1 activates TNIK and MAP3K9.
* TNIK phosphorylates MAP3K9 and MAP3K7.
* TNIK binds TRAF6.
* TRAF6 binds MAP3K7.
* MAP3K7 phosphorylates MAP2K7 and MAP2K4.
* MAP2K4 phosphorylates MAPK10/MAPK9/MAPK8.
* MAP2K7 phosphorylates MAPK10/MAPK9/MAPK8.
* MAP3K9 phosphorylates MAP2K7.
* PPM1B inhibits MAP3K9 and MAP3K7 by dephosphorylation.
* CYLD activates TRAF6.
* TAB2 binds TRAF6 and MAP3K7.
* MAP3K4 phosphorylates MAP2K3.
* MAP2K3 phosphorylates MAPK11 group (MAPK11, MAPK12, MAPK13, MAPK14).
* MAPK11 group phosphorylates ATF2 and MEF2A.
* MAPK11 group indirectly induces expression of TBX2.
* ATF2 induces expression of DUOX1/127549323 [DUOX].
* MEF2A induces expression of SOD2.
* MAP3K5 phosphorylates MAP2K3.
* MAP3K7 phosphorylates MAP2K3.
* MAP3K9 phosphorylates MAP2K3.
* BMP4 activates BMPR1B.
* BMPR1B acts indirectly on MAPK11 group.

## Genes
* ETS1 (127554816): protein C-ets-1 [K02678]
* SOS1 (127547998): son of sevenless [K03099]
* SOS2 (127549759): son of sevenless [K03099]
* TRAF6 (127542124): LOW QUALITY PROTEIN: TNF receptor-associated factor 6 [K03175; EC 2.3.2.27]
* ETV7 (127561380): transcription factor ETV7 [K03211]
* ETV6 (127563924): transcription factor ETV6 [K03211]
* RASA1 (127559393): Ras GTPase-activating protein 1 [K04352]
* EGFR (127553324): epidermal growth factor receptor [K04361; EC 2.7.10.1]
* GRB2 (127560474): growth factor receptor-bound protein 2 [K04364]
* BRAF (127539354): serine/threonine-protein kinase B-raf isoform X1 [K04365; EC 2.7.11.1]
* MAP2K1 (127551242): dual specificity mitogen-activated protein kinase kinase 1 [K04368; EC 2.7.12.2]
* MAPK1 (127545795): mitogen-activated protein kinase 1 isoform X1 [K04371; EC 2.7.11.24]
* MAPK3 (127556083): mitogen-activated protein kinase 3 [K04371; EC 2.7.11.24]
* PPP2CB (127539590): serine/threonine-protein phosphatase 2A catalytic subunit beta isoform [K04382; EC 3.1.3.16]
* 127539655: serine/threonine-protein phosphatase 2A catalytic subunit beta isoform-like [K04382; EC 3.1.3.16]
* PPP2CA (127549824): serine/threonine-protein phosphatase 2A catalytic subunit alpha isoform [K04382; EC 3.1.3.16]
* RAC1 (127564510): ras-related C3 botulinum toxin substrate 1 [K04392]
* TAB2 (127562312): TAK1-binding protein 2 [K04404]
* MAP3K9 (127549542): mitogen-activated protein kinase kinase kinase 9 [K04417; EC 2.7.11.25]
* MAP3K5 (127562250): mitogen-activated protein kinase kinase kinase 5 [K04426; EC 2.7.11.25]
* MAP3K7 (127562007): mitogen-activated protein kinase kinase kinase 7 isoform X1 [K04427; EC 2.7.11.25]
* MAP3K4 (127562393): mitogen-activated protein kinase kinase kinase 4 isoform X1 [K04428; EC 2.7.11.25]
* MAP2K4 (127560734): dual specificity mitogen-activated protein kinase kinase 4 isoform X1 [K04430; EC 2.7.12.2]
* MAP2K7 (127545314): dual specificity mitogen-activated protein kinase kinase 7 isoform X1 [K04431; EC 2.7.12.2]
* MAP2K3 (127563289): dual specificity mitogen-activated protein kinase kinase 3 isoform X1 [K04432; EC 2.7.12.2]
* MAPK10 (127542137): mitogen-activated protein kinase 10 isoform X1 [K04440; EC 2.7.11.24]
* MAPK9 (127550306): mitogen-activated protein kinase 9 isoform X1 [K04440; EC 2.7.11.24]
* MAPK8 (127551815): mitogen-activated protein kinase 8 isoform X1 [K04440; EC 2.7.11.24]
* MAPK11 (127538834): mitogen-activated protein kinase 11 [K04441; EC 2.7.11.24]
* MAPK12 (127538838): mitogen-activated protein kinase 12 [K04441; EC 2.7.11.24]
* MAPK13 (127561225): mitogen-activated protein kinase 13 [K04441; EC 2.7.11.24]
* MAPK14 (127561226): mitogen-activated protein kinase 14 isoform X1 [K04441; EC 2.7.11.24]
* JUN (127563247): transcription factor Jun [K04448]
* ATF2 (127554549): cyclic AMP-dependent transcription factor ATF-2 [K04450]
* PPM1B (127548036): protein phosphatase 1B [K04461; EC 3.1.3.16]
* 127541238: transducin-like enhancer protein 1 isoform X1 [K04497]
* 127541280: transducin-like enhancer protein 4 [K04497]
* 127545248: transducin-like enhancer protein 1 [K04497]
* TLE2 (127545249): transducin-like enhancer protein 2 isoform X1 [K04497]
* TLE3 (127551213): transducin-like enhancer protein 3 isoform X1 [K04497]
* SIAH1 (127546829): E3 ubiquitin-protein ligase SIAH1 [K04506; EC 2.3.2.27]
* 127550684: E3 ubiquitin-protein ligase SIAH1-like [K04506; EC 2.3.2.27]
* SOD2 (127562376): superoxide dismutase [Mn], mitochondrial isoform X1 [K04564; EC 1.15.1.1]
* BMP4 (127549714): bone morphogenetic protein 4 [K04662]
* SRC (127550415): proto-oncogene tyrosine-protein kinase Src isoform X1 [K05704; EC 2.7.10.2]
* PFN4 (127547267): profilin-4 [K05759]
* PFN3 (127550287): profilin-3 [K05759]
* PFN2 (127552952): profilin-2 isoform X1 [K05759]
* PFN1 (127560946): profilin-1 [K05759]
* SHC1 (127559844): SHC-transforming protein 1 [K06279]
* UBE2D2 (127549983): ubiquitin-conjugating enzyme E2 D2 isoform X1 [K06689; EC 2.3.2.23]
* PTPN11 (127545492): tyrosine-protein phosphatase non-receptor type 11 [K07293; EC 3.1.3.48]
* 127556035: tyrosine-protein phosphatase non-receptor type 11 [K07293; EC 3.1.3.48]
* TEC (127542033): tyrosine-protein kinase Tec [K07364; EC 2.7.10.2]
* 127537819: GTPase NRas-like [K07827]
* 127537860: GTPase NRas-like [K07827]
* 127538037: ras-like protein [K07827]
* 127538119: ras-like protein [K07827]
* 127538128: LOW QUALITY PROTEIN: ras-like protein [K07827]
* 127538787: ras-like protein [K07827]
* 127538953: ras-like protein [K07827]
* 127539191: ras-like protein [K07827]
* 127539349: GTPase NRas-like [K07827]
* 127539435: ras-like protein [K07827]
* 127539441: ras protein let-60-like [K07827]
* 127541495: ras-like protein [K07827]
* 127564364: ras-like protein [K07827]
* 127564665: ras-like protein [K07827]
* KRAS (127564806): GTPase KRas isoform X1 [K07827]
* 127564858: GTPase KRas-like [K07827]
* 127564890: ras-like protein [K07827]
* 127564892: GTPase NRas-like [K07827]
* NR2E1 (127562060): nuclear receptor subfamily 2 group E member 1 [K08545]
* CYLD (127550702): ubiquitin carboxyl-terminal hydrolase CYLD [K08601; EC 3.4.19.12]
* TNIK (127552863): TRAF2 and NCK-interacting protein kinase isoform X1 [K08840; EC 2.7.11.1]
* FRK (127562120): tyrosine-protein kinase FRK [K08892; EC 2.7.10.2]
* MEF2A (127551342): myocyte-specific enhancer factor 2A isoform X1 [K09260]
* TBX2 (127559945): T-box transcription factor TBX2 [K10176]
* RASA3 (127553503): Ras GTPase-activating protein 3 [K12380]
* DUOX1 (127546640): dual oxidase 1 [K13411; EC 1.6.3.1, 1.11.1.-]
* 127549323: dual oxidase 2-like [K13411; EC 1.6.3.1, 1.11.1.-]
* BMPR1B (127541822): bone morphogenetic protein receptor type-1B [K13578; EC 2.7.11.30]
* XPO1 (127548118): exportin-1 isoform X1 [K14290]
* YWHAZ (127544337): 14-3-3 protein zeta/delta [K16197]
* YWHAQ (127548618): 14-3-3 protein theta [K16197]
* YWHAB (127548860): 14-3-3 protein beta/alpha [K16197]
* SPRY2 (127553335): protein sprouty homolog 2 [K17383]
* CNKSR2 (127553975): connector enhancer of kinase suppressor of Ras 2 [K17536]
* KSR2 (127545524): LOW QUALITY PROTEIN: kinase suppressor of Ras 2 [K18529; EC 2.7.11.1]
* RREB1 (127544195): ras-responsive element-binding protein 1 isoform X1 [K20210]
* PROX1 (127562558): prospero homeobox protein 1 isoform X1 [K20211]
* DUSP10 (127559504): dual specificity protein phosphatase 10 [K20216; EC 3.1.3.16, 3.1.3.48]
* IPO7 (127542071): importin-7 [K20223]
* CIC (127556383): protein capicua homolog isoform X1 [K20225]
* DOK2 (127548306): docking protein 2 [K20234]
